A KEGG organism pathway
Organism: Planococcus rifietoensis (Prokaryotes > Bacteria > Bacilli > Planococcus)
Derived from the reference map by orthology, which does not show that the pathway is active here.

[Reactions]
Propanoyl-CoA <=> Propenoyl-CoA. Electron-transferring flavoprotein + Propanoyl-CoA <=> Reduced electron-transferring flavoprotein + Propenoyl-CoA (R04432, EC 1.3.8.1). Catalysed by butyryl-CoA dehydrogenase: AUC31_13995.
beta-Alanine <=> 3-Oxopropanoate. beta-Alanine + 2-Oxoglutarate <=> 3-Oxopropanoate + L-Glutamate (R00908, EC 2.6.1.19). Catalysed by 4-aminobutyrate aminotransferase: AUC31_15620.
beta-Alanine => Pantothenate. ATP + (R)-Pantoate + beta-Alanine <=> AMP + Diphosphate + Pantothenate (R02473, EC 6.3.2.1). Catalysed by pantoate--beta-alanine ligase: AUC31_00785.
L-Aspartate => beta-Alanine. L-Aspartate <=> beta-Alanine + CO2 (R00489, EC 4.1.1.11). Catalysed by aspartate 1-decarboxylase: AUC31_00790.
3-Ureidopropionate <=> beta-Alanine. 3-Ureidopropionate + H2O <=> beta-Alanine + CO2 + Ammonia (R00905, EC 3.5.1.6). Catalysed by beta-ureidopropionase / N-carbamoyl-L-amino-acid hydrolase: AUC31_16070.
3-Aminopropanal => beta-Alanine. 3-Aminopropanal + NAD+ + H2O <=> beta-Alanine + NADH + H+ (R00904, EC 1.2.1.3). Catalysed by aldehyde dehydrogenase (NAD+): AUC31_16535.
4-Aminobutyraldehyde => 4-Aminobutanoate. 4-Aminobutyraldehyde + NAD+ + H2O <=> 4-Aminobutanoate + NADH + H+ (R02549, EC 1.2.1.3). Catalysed by aldehyde dehydrogenase (NAD+): AUC31_16535.

This pathway is beta-Alanine metabolism - Planococcus rifietoensis.
KEGG pathway prt00410
Class: Metabolism > Metabolism of other amino acids
